Aspergillus_novoparasiticus_CBS_126849_GCA_009176405.1-O--206.01691262514115 (zoey-rw/soil_microbe_GEMs): Exchange and demand reactions
Organism: Aspergillus novoparasiticus
205 reactions.

Boundary reactions, cytosol, leaves the system: phosphatidylethanolamine 1 g (monounsaturated); ash 1 g; biomass 1 gDCW.

Boundary reactions, extracellular, both ways: 2-methylbutyrate; (3R)-3-hydroxy-D-aspartate(1-); 3-methylbutanoate; 8-amino-7-oxononanoic acid zwitterion; adenine; adenosine; beta-alanine zwitterion; L-argininium; ash 1 g; L-asparagine zwitterion; L-aspartate; citrate(3-); CMP(2-); cytosine; L-cysteine zwitterion; cytidine; 2'-deoxyadenosine; 7,8-diaminononanoate cation; 2'-deoxycytidine; 2'-deoxyinosine; fumarate(2-); D-gluconate; L-glutamine zwitterion; glycine betaine; guanosine; L-histidine zwitterion; L-homoserine zwitterion; L-lysinium; maltose; 3-(methylthio)propionate; NMN(-); L-ornithinium(1+); phosphonatoenolpyruvate; L-phenylalanine zwitterion; keto-phenylpyruvate; hydrogenphosphate; pyridoxal; pyruvate; riboflavin(1-); succinate(2-); thymidine; L-tryptophan zwitterion; L-tyrosine zwitterion; UMP(2-); Uracil; uridine; 9H-xanthine; xanthosine; butyrate; hexanoate; furfuryl alcohol; (S)-lactate; isocitric acid; (R)-lactate; (9Z)-oleate; dodecanoate; palmitate; stearate; tetradecanoate; biotinate; L-methionine zwitterion; torularhodin; torulene; S-adenosyl-4-methylthio-2-oxobutanoate; ergosterol; lanosterol; lanosterol ester; siroheme(8-); D-threitol; L-threitol; lycopene; octan-1-ol; butan-1-ol; octanoate; folate(2-); tetrahydropteroyl di-L-glutamate; 2,5-furandimethanol; guaiacol; D-alanine zwitterion; (2E)-3-(methoxycarbonyl)pent-2-enedioate; putrescine; oxaloacetate(2-); furfural; meso-butane-2,3-diol; salicyl alcohol; 2-methylbutanal; 2-methylbutan-1-ol; 2-methylpropanal; 2-oxobutanoate; 2-phenylethanol; 3-carboxy-3-hydroxy-4-methylpentanoate; 3-methylbutanal; 3-methylthiopropanal; 4-ammoniobutanal; 4-aminobutanoate; 4-hydroxybenzoate; 4-(1-hydroxyethyl)phenol; 5-amino-4-oxopentanoate; D-arabinitol; L-arabinitol; acetoacetate; acetaldehyde; ethyl acetate; N-acetyl-D-glucosamine; acetate; (R)-acetoin; alpha-D-galactosyl-(1->3)-1D-myo-inositol; 2-oxoglutarate; L-alanine zwitterion; S-adenosyl-L-methionine zwitterion; betaine aldehyde; 3-beta-D-galactosyl-sn-glycerol; (R,R)-butane-2,3-diol; benzyl alcohol; benzaldehyde; Catechol; Chitin monomer; cholesterol ester; cholesterol; choline; carbon dioxide; L-cystathionine dizwitterion; dihydroxyacetone; N,N-dimethylethanolamine; N,N-dimethylglycine zwitterion; dTMP(2-); dTTP(4-); ent-kaurene; D-erythrulose; L-erythrulose; erythritol; ethylene glycol; ethanol; iron(2+); formate; D-fructose; D-galactopyranose; D-glucosamine(1+); gentiobiose; glycolaldehyde; alpha-D-glucose; L-glutamate; glyoxylate; Glycogen C6H10O5; D-glycerate; glycine zwitterion; reduced glutathione; water; 5-hydroxymethylfurfural; D-ribulose.

Boundary reactions, extracellular, both ways: isobutanol; L-iditol; L-isoleucine zwitterion; myo-inositol; L-leucine zwitterion; (R)-mandelate; (S)-mandelate; D-mannose; melibiitol; methanol; N-methylethanolamine; (S)-methylmalonate semialdehyde; D-mannitol; malonate semialdehyde; nitrite; ammonium; dioxygen; phenylacetaldehyde; adenosine 3',5'-bismonophosphate(4-); (S)-3-hydroxyisobutyrate; phenylglyoxylate; Phenol; propionate; L-proline zwitterion; D-ribitol; D-ribose; N-ribosylnicotinamide; salicin; sarcosine zwitterion; D-sorbitol; L-serine zwitterion; sulfite; geranylgeranyl diphosphate(3-); L-sorbopyranose; succinicate semialdehyde(1-); H+; thiamine(1+); L-threonine zwitterion; alpha,alpha-trehalose; L-valine zwitterion; vanillate; xylitol; D-xylulose; zymosterol; 2-deoxy-D-ribose 5-phosphate; (S)-malate; O-phosphonato-L-serine; AMP(2-); GMP(2-); alpha-D-glucose 1-phosphate(2-); alpha-D-mannose 6-phosphate(2-); N-acetyl-L-glutamate(2-).